EMBL GEMs Mycobacterium senuense DSM 44999: Polyprenyl Metabolism
Organism: Mycobacterium senuense DSM 44999
4 reactions and 1 gene.
The model file names no subsystems; reactions are grouped by the subsystem or pathway that their identifiers have in BiGG, VMH, KEGG or MetaCyc, so a group may be only a fragment of its pathway.

- Farnesyl diphosphate + 7 Isopentenyl diphosphate -> 7 Diphosphate + (E,E,E,E,E,E,E,Z,Z) Decaprenyl diphosphate in the cytosol. DCPDPS, no gene assigned.
- Isopentenyl diphosphate + (E,E,E,E,E,E,E,Z,Z) Decaprenyl diphosphate -> Diphosphate + Undecaprenyl diphosphate in the cytosol. UDPDPS2, encoded by WP_085083674.1.
- Farnesyl diphosphate + 7 Isopentenyl diphosphate -> 7 Diphosphate + All trans Decaprenyl diphosphate in the cytosol. Decaprenyl synthase (EC 2.5.1.91), no gene assigned.
- Isopentenyl diphosphate + All trans Decaprenyl diphosphate -> Diphosphate + Undecaprenyl diphosphate in the cytosol. Undecaprenyl-diphosphate synthase, encoded by WP_085083674.1.